UMP biosynthesis via de novo pathway in Psychrobacter luti

Class: Pyrimidine metabolism. Proteins placed by automatic annotation (unreviewed entries).

Sub-pathway: (S)-dihydroorotate from bicarbonate
Step 1 of 3: carbamoyl-phosphate synthase (glutamine-hydrolyzing) (EC 6.3.5.5); glutaminase (EC 3.5.1.2). Genes: carA (FHS24_000698, A0A839T9W1)
  hydrogencarbonate + L-glutamine + 2 ATP + H2O = carbamoyl phosphate + L-glutamate + 2 ADP + phosphate + 2 H(+) [RHEA:18633]
  L-glutamine + H2O = L-glutamate + NH4(+) [RHEA:15889]
Step 1 of 3: carbamoyl-phosphate synthase (glutamine-hydrolyzing) (EC 6.3.5.5); carbamoyl-phosphate synthase (ammonia) (EC 6.3.4.16). Genes: carB (FHS24_000699, A0A839TAP5)
  hydrogencarbonate + L-glutamine + 2 ATP + H2O = carbamoyl phosphate + L-glutamate + 2 ADP + phosphate + 2 H(+) [RHEA:18633]
  hydrogencarbonate + NH4(+) + 2 ATP = carbamoyl phosphate + 2 ADP + phosphate + 2 H(+) [RHEA:18029]
Step 2 of 3: aspartate carbamoyltransferase (EC 2.1.3.2). Genes: pyrB (FHS24_002240, A0A839TEY1)
  carbamoyl phosphate + L-aspartate = N-carbamoyl-L-aspartate + phosphate + H(+) [RHEA:20013]
Step 3 of 3: dihydroorotase (EC 3.5.2.3). Genes: pyrC (FHS24_001732, A0A839TGS6)
  (S)-dihydroorotate + H2O = N-carbamoyl-L-aspartate + H(+) [RHEA:24296]

Sub-pathway: orotate from (S)-dihydroorotate (quinone route)
Step 1 of 1: dihydroorotate dehydrogenase (quinone) (EC 1.3.5.2). Genes: pyrD (FHS24_000122, A0A839T842)
  (S)-dihydroorotate + a quinone = orotate + a quinol [RHEA:30187]

Sub-pathway: UMP from orotate
Step 1 of 2: orotate phosphoribosyltransferase (EC 2.4.2.10). Genes: pyrE (FHS24_001566, A0A839TD29)
  orotidine 5'-phosphate + diphosphate = orotate + 5-phospho-alpha-D-ribose 1-diphosphate [RHEA:10380]
Step 2 of 2: orotidine-5'-phosphate decarboxylase (EC 4.1.1.23). Genes: pyrF (FHS24_001970, A0A839THG3)
  orotidine 5'-phosphate + H(+) = UMP + CO2 [RHEA:11596]
